Various types of N-glycan biosynthesis in Ciona intestinalis
Subsystem of Path2Models BMID000000140496, a genome-scale metabolic model of Ciona intestinalis. It holds 16 reactions and 32 genes.
The model assigns no subsystems; reactions are grouped by the KEGG pathway of their KEGG reaction, so a group may be only a fragment of its pathway. Arrows are two-way because the pipeline did not curate directions.

- 2 UDP + MNXM9272 <-> 2 UDP-alpha-D-galactose + MNXM9279 in the intracellular. UDP-galactose:N-acetyl-beta-D-glucosaminylglycopeptide beta-1,4-galactosyltransferase (EC 2.4.1.38), encoded by LOC100175041.
- GDP-beta-L-fucose(2-) + MNXM4136 <-> GDP(2-) + MNXM9279 in the intracellular. MNXR59989_i (EC 2.4.1.68), encoded by LOC100176073 or LOC100178043 or LOC100178416 or LOC100179900 or LOC100180987 or LOC100181649 or 100182126 or LOC101242468 or LOC100183863 or LOC100184175 or LOC100184572 or LOC100186705.
- GDP-alpha-D-mannose + MNXM9326 <-> GDP(2-) + (alpha-D-Mannosyl)4-beta-D-mannosyl-diacetylchitobiosyldiphosphodolichol in the intracellular. glycosyl transferase family 1 protein (EC 2.4.1.131), encoded by LOC100180498.
- Dolichyl phosphate + MNXM9262 <-> Dolichyl phosphate D-mannose + (alpha-D-Mannosyl)4-beta-D-mannosyl-diacetylchitobiosyldiphosphodolichol in the intracellular. R06258_c (EC 2.4.1.258), encoded by LOC100176327.
- Dolichyl phosphate + MNXM9273 <-> Dolichyl phosphate D-mannose + MNXM9265 in the intracellular. MNXR36298_i (EC 2.4.1.260), encoded by LOC100177471.
- Dolichyl phosphate D-mannose + MNXM9273 <-> (alpha-D-Mannosyl)8-beta-D-mannosyl-diacetylchitobiosyldiphosphodolichol + Dolichyl phosphate in the intracellular. R06261_c (EC 2.4.1.261), encoded by LOC100176497.
- GDP(2-) + alpha-D-Mannosyl-beta-D-mannosyl-diacetylchitobiosyldiphosphodolichol <-> beta-D-Mannosyldiacetylchitobiosyldiphosphodolichol + GDP-alpha-D-mannose in the intracellular. GDPmannose:glycolipid 1,3-alpha-D-mannosyltransferase (EC 2.4.1.132), encoded by LOC100180226.
- GDP(2-) + beta-D-Mannosyldiacetylchitobiosyldiphosphodolichol <-> N,N'-Diacetylchitobiosyldiphosphodolichol + GDP-alpha-D-mannose in the intracellular. GDPmannose:chitobiosyldiphosphodolichol beta-D-mannosyltransferase (EC 2.4.1.142), encoded by LOC100177331.
- H(+) + UDP + N,N'-Diacetylchitobiosyldiphosphodolichol <-> UDP-N-acetyl-alpha-D-glucosamine(2-) + N-Acetyl-D-glucosaminyldiphosphodolichol in the intracellular. UDP-N-acetyl-D-glucosamine:N-acetyl-D-glucosaminyl diphosphodolichol N-acetyl-D-glucosaminyltransferase (EC 2.4.1.141), encoded by LOC100181785.
- UDP + MNXM9270 <-> MNXM4136 + UDP-N-acetyl-alpha-D-glucosamine(2-) in the intracellular. MNXR59988_i (EC 2.4.1.145), encoded by LOC100181865 or LOC100187449.
- GDP-alpha-D-mannose + MNXM9296 <-> GDP(2-) + MNXM9326 in the intracellular. GDP-mannose:glycolipid 1,2-alpha-D-mannosyltransferase (EC 2.4.1.131), encoded by LOC100180498.
- GDP(2-) + MNXM9296 <-> alpha-D-Mannosyl-beta-D-mannosyl-diacetylchitobiosyldiphosphodolichol + GDP-alpha-D-mannose in the intracellular. GDP-D-mannose:D-Man-alpha-(1->3)-D-Man-beta-(1->4)-D-GlcNAc-beta-(1->4)-D-GlcNAc-diphosphodolichol alpha-6-mannosyltransferase (EC 2.4.1.257), encoded by LOC100180226.
- 2 H2O + MNXM9313 <-> 2 D-mannopyranose + MNXM7900 in the intracellular. R05984_c (EC 3.2.1.114), encoded by LOC100180083.
- 4 H2O + MNXM6479 <-> 4 D-mannopyranose + MNXM9328 in the intracellular. R05982_c (EC 3.2.1.113), encoded by LOC100180827 or LOC100185200.
- H2O + MNXM6479 <-> D-mannopyranose + MNXM7899 in the intracellular. alpha 1,2-mannosyloligosaccharide alpha-D-mannohydrolase (EC 3.2.1.113), encoded by LOC100180827 or LOC100185200.
- Dolichyl diphosphate + MNXM9288 <-> Protein asparagine + MNXM9308 in the intracellular. R05976_c (EC 2.4.99.18), encoded by LOC100177361 or LOC100182725 or LOC100176594 or LOC100178567 or LOC100181376 or 100184901 or LOC100186610.